One subsystem of phaeogem Schizocladia ischiensis, a genome-scale metabolic model of Schizocladia ischiensis: 3 reactions and 5 genes.

1. L-aspartate oxidase
   L-aspartate + dioxygen -> H+ + 2-iminosuccinate + hydrogen peroxide  (cytosol)
   Genes: S_ischiensis_contig9_20387_1

2. quinolinate synthase
   2-iminosuccinate + glycerone phosphate -> quinolinate + 2 H2O + phosphate  (cytosol)
   Genes: S_ischiensis_contig13_3147_1

3. Nicotinate-nucleotide:pyrophosphate phosphoribosyltransferase
   5-phospho-α-D-ribose 1-diphosphate + quinolinate + 2 H+ -> β-nicotinate D-ribonucleotide + diphosphate + CO2  (cytosol)
   Genes: (S_ischiensis_contig4_12143_1) or (S_ischiensis_contig9_20834_1) or (S_ischiensis_contig26_8083_1)

Subsystem: superpathway of nicotine biosynthesis